Ribosome biogenesis in eukaryotes - Spongiibacter nanhainus
KEGG pathway snan03008
Organism: Spongiibacter nanhainus (Prokaryotes > Bacteria > other Gammaproteobacteria > Spongiibacter)
Projected from a reference pathway through KEGG orthologs, so not all of it need apply to this organism.
Only part of this genome's gene assignments is listed here.
Class: Genetic Information Processing > Translation

## Genes
  rnc (I6N98_05020): ribonuclease III [K03685; EC 3.1.26.3]
  orn (I6N98_15265): oligoribonuclease [K13288; EC 3.1.-.-]
